formate assimilation into 5,10-methylenetetrahydrofolate

Organism: Bifidobacterium breve 689b
Source: Bifidobacterium_breve_689b_PGDB PathoLogic 1.0 (computationally predicted pathway/genome database)

Identifier: PWY-1722
Pathway class: C1 Compound Utilization and Assimilation
Linked pathways: an N10-formyltetrahydrofolate -> 5-aminoimidazole ribonucleotide biosynthesis I; a 5,10-methylenetetrahydrofolate -> pyrimidine deoxyribonucleotides de novo biosynthesis I
Evidence: computational

Reactions in order:
1. a tetrahydrofolate + ATP + formate => an N10-formyltetrahydrofolate + ADP + phosphate (EC 6.3.4.3; FORMATETHFLIG-RXN)
   enzyme: Formate--tetrahydrofolate ligase, encoded by fhs (KFKCNJGC_00170)
2. an N10-formyltetrahydrofolate + H+ <=> a 5,10-methenyltetrahydrofolate + H2O (EC 3.5.4.9; METHENYLTHFCYCLOHYDRO-RXN)
   no enzyme is linked to this step in the database
3. a 5,10-methenyltetrahydrofolate + NADPH <=> a 5,10-methylenetetrahydrofolate + NADP+ (EC 1.5.1.5; METHYLENETHFDEHYDROG-NADP-RXN)
   no enzyme is linked to this step in the database

Genes (1): fhs
